Gut microbiome atlas model msp_0563: Valine, leucine and isoleucine degradation
Organism: unclassified Lachnospiraceae (metagenomic species pangenome msp_0563)
6 reactions.
The model file names no subsystems; reactions are grouped by the subsystem or pathway that their identifiers have in BiGG, VMH, KEGG or MetaCyc, so a group may be only a fragment of its pathway.

- 2-Oxoglutarate + L-Leucine <-> L-Glutamate + 4MOP in the cytosol. L-Leucine:2-oxoglutarate aminotransferase (EC 2.6.1.42, 2.6.1.6, 2.6.1.67), no gene assigned.
- 2-Oxoglutarate + L-Valine <-> L-Glutamate + 3-Methyl-2-oxobutanoate in the cytosol. L-Valine:2-oxoglutarate aminotransferase (EC 2.6.1.42, 2.6.1.6), no gene assigned.
- 2-Oxoglutarate + L-Isoleucine <-> L-Glutamate + 3MOP in the cytosol. L-Isoleucine:2-oxoglutarate aminotransferase (EC 2.6.1.42), no gene assigned.
- ATP + Propionyl-CoA + H2CO3 -> ADP + Phosphate + H+ + D-methylmalonyl-CoA in the cytosol. Propanoyl-CoA:carbon-dioxide ligase (ADP-forming) (EC 6.4.1.3), no gene assigned.
- H2O + NAD + 3-Oxo-2-methylpropanoate -> NADH + 2 H+ + Methylmalonate in the cytosol. (S)-Methylmalonate semialdehyde:NAD+ oxidoreductase (EC 1.2.1.3), no gene assigned.
- FADH2 + Dimethylacryloyl-CoA -> FAD + Isovaleryl-CoA in the cytosol. 3-Methylbutanoyl-CoA:(acceptor) 2,3-oxidoreductase (EC 1.3.99.3, 1.3.99.10), no gene assigned.